Molybdopterin biosynthesis in Allorhizobium ampelinum S4

Genome GCF_000016285.1 (Alphaproteobacteria); 12 of 12 orthologous groups present.

- ModA, ABC-type molybdate transport system, periplasmic component (COG0725): AVI_RS03875 (WP_234895246.1, 246 aa)
- ModB, ABC-type molybdate transport system, permease component (COG4149): AVI_RS03880 (WP_015915108.1, 231 aa)
- ModC, ABC-type molybdate transport system, ATPase component (COG4148): AVI_RS03885 (WP_187152375.1, 364 aa)
- MoaA, GTP 3',8-cyclase MoaA (COG2896; EC 4.1.99.22): AVI_RS08100 (WP_049777288.1, 333 aa), AVI_RS28215 (WP_015918664.1, 342 aa)
  GTP + AH2 + S-adenosyl-L-methionine = (8S)-3',8-cyclo-7,8-dihydroguanosine 5'-triphosphate + 5'-deoxyadenosine + L-methionine + A + H(+)
- MoaC, Molybdenum cofactor biosynthesis enzyme MoaC (COG0315; EC 4.6.1.17): AVI_RS10105 (WP_015916264.1, 161 aa)
  (8S)-3',8-cyclo-7,8-dihydroguanosine 5'-triphosphate = cyclic pyranopterin phosphate + diphosphate
- MoaE, Molybdopterin synthase catalytic subunit MoaE (COG0314; EC 2.8.1.12): AVI_RS06090 (WP_015915536.1, 152 aa)
  2 [molybdopterin-synthase sulfur-carrier protein]-C-terminal-Gly-aminoethanethioate + cyclic pyranopterin phosphate + H2O = molybdopterin + 2 [molybdopterin-synthase sulfur-carrier protein]-C-terminal Gly-Gly + 2 H(+)
- MoaD, Molybdopterin synthase sulfur carrier subunit MoaD (COG1977; EC 2.8.1.12): AVI_RS06095 (WP_015915537.1, 85 aa)
  2 [molybdopterin-synthase sulfur-carrier protein]-C-terminal-Gly-aminoethanethioate + cyclic pyranopterin phosphate + H2O = molybdopterin + 2 [molybdopterin-synthase sulfur-carrier protein]-C-terminal Gly-Gly + 2 H(+)
- MobA, Molybdopterin-guanine dinucleotide biosynthesis protein A (COG0746; EC 2.7.7.77): AVI_RS08090 (WP_015915897.1, 213 aa)
  Mo-molybdopterin + GTP + H(+) = Mo-molybdopterin guanine dinucleotide + diphosphate
- MobB, Molybdopterin-guanine dinucleotide biosynthesis adapter protein (COG1763): AVI_RS08085 (WP_015915896.1, 175 aa)
- ThiF, Molybdopterin biosynthesis adenylyltransferase (COG0476; EC 2.7.7.80): AVI_RS01280 (WP_012654734.1, 256 aa), AVI_RS23875 (WP_012650532.1, 293 aa)
  [molybdopterin-synthase sulfur-carrier protein]-C-terminal Gly-Gly + ATP + H(+) = [molybdopterin-synthase sulfur-carrier protein]-C-terminal Gly-Gly-AMP + diphosphate
- MoeA, Molybdopterin Mo-transferase (COG0303; EC 2.10.1.1): AVI_RS10110 (WP_015916265.1, 405 aa)
  adenylyl-molybdopterin + molybdate = Mo-molybdopterin + AMP + H(+)
- MoaB, Molybdopterin adenylyltransferase MoaB/MogA (COG0521; EC 2.7.7.75): AVI_RS03750 (WP_015915083.1, 182 aa)
  molybdopterin + ATP + H(+) = adenylyl-molybdopterin + diphosphate
